A KEGG organism pathway
Organism: Methanocaldococcus infernus (Prokaryotes > Archaea > Methanobacteriota > Methanocaldococcus)
Genes are placed on KEGG's reference pathway by orthology. The organism may not use every step.

## Genes
  Metin_0501: Brix domain protein [K14561]
  Metin_0940: Pre-mRNA processing ribonucleoprotein, binding domain protein [K14564]
  Metin_0678: RNA-binding protein Nop10p [K11130]
  Metin_0076: Suppressor Mra1 family protein [K14568; EC 2.1.1.260]
  Metin_0628: Ribonuclease P, Rpp29 [K03538; EC 3.1.26.5]
  Metin_1266: Ribonuclease P [K03537; EC 3.1.26.5]
  Metin_0219: Ribonuclease P [K03539; EC 3.1.26.5]
  Metin_0556: small GTP-binding protein [K06943]
  Metin_0609: NMD3 family protein [K07562]
  Metin_0410: translation initiation factor eIF-6 [K03264]
  Metin_0504: Ribosome maturation protein SBDS-like protein [K14574]
  Metin_0909: Adenylate kinase [K18532; EC 2.7.4.3]
  Metin_0720: RIO-like kinase [K07178; EC 2.7.11.1]
  Metin_1397: RIO-like kinase [K07179; EC 2.7.11.1]

The pathway described above: Ribosome biogenesis in eukaryotes - Methanocaldococcus infernus
KEGG pathway mif03008
Class: Genetic Information Processing > Translation
